# Protein biosynthesis > mRNA quality control > Exon Junction complex (EJC) > core components > component Magoh

Organism: Aegilops tauschii
Source: MapMan bin assignment (PLAZA 5.0)

Genes assigned to this bin (1):
- AET7Gv20805200

Identifier: 17.3.1.1.2
Parent bin: Protein biosynthesis > mRNA quality control > Exon Junction complex (EJC) > core components
